MapMan bin: Phytohormone action > signalling peptides > NCRP (non-cysteine-rich-peptide) category > PNP-peptide activity > PNP peptide receptor (PNP-R)
Species: Triticum dicoccoides
Database: MapMan bin assignment (PLAZA 5.0)
Identifier: 11.10.1.12.2
Parent bin: Phytohormone action > signalling peptides > NCRP (non-cysteine-rich-peptide) category > PNP-peptide activity

Genes assigned to this bin (1):
- LOC119368847 (LRR receptor-like serine/threonine-protein kinase FLS2)
